Organism: Geodermatophilus amargosae. Proteins placed by automatic annotation (unreviewed entries).

Sub-pathway: IMP from hypoxanthine
Step 1 of 1: hypoxanthine phosphoribosyltransferase (EC 2.4.2.8). Genes: SAMN05660657_00459 (A0A1I6XE85)
  IMP + diphosphate = hypoxanthine + 5-phospho-alpha-D-ribose 1-diphosphate [RHEA:17973]
  GMP + diphosphate = guanine + 5-phospho-alpha-D-ribose 1-diphosphate [RHEA:25424]

Pathway: IMP biosynthesis via salvage pathway (purine metabolism) in Geodermatophilus amargosae.
